Fatty acid beta-oxidation in Streptomyces oceani

Class: Lipid metabolism. Proteins placed by automatic annotation (unreviewed entries).

Member: 3-hydroxyacyl-CoA dehydrogenase (EC 1.1.1.35). Genes: AN216_23465 (A0A1E7JW90), AN216_07390 (A0A1E7KJQ5), AN216_06140 (A0A1E7KKN7)
  a (3S)-3-hydroxyacyl-CoA + NAD(+) = a 3-oxoacyl-CoA + NADH + H(+) [RHEA:22432]
